L-valine degradation in Schistosoma bovis

Class: Amino-acid degradation. Proteins placed by automatic annotation (unreviewed entries).

Member: 3-hydroxyisobutyryl-CoA hydrolase (EC 3.1.2.4). Genes: DC041_0011625 (A0A430Q9Y9), DC041_0011627 (A0A430QA22)
  3-hydroxy-2-methylpropanoyl-CoA + H2O = 3-hydroxy-2-methylpropanoate + CoA + H(+) [RHEA:20888]
